# Oxidative phosphorylation - Brevibacterium spongiae
KEGG pathway bspo00190
Organism: Brevibacterium spongiae (Prokaryotes > Bacteria > Actinomycetota > Brevibacterium)
Genes are placed on KEGG's reference pathway by orthology. The organism may not use every step.
Class: Metabolism > Energy metabolism

[Reactions]
Succinate + Quinone => Fumarate + Hydroquinone. Quinone + Succinate <=> Hydroquinone + Fumarate (R02164, EC 1.3.5.1). Catalysed by succinate dehydrogenase flavoprotein subunit: L1F31_02680, sdhA (L1F31_13115); succinate dehydrogenase iron-sulfur subunit: L1F31_13120; succinate dehydrogenase cytochrome b subunit: sdhC (L1F31_13105); succinate dehydrogenase membrane anchor subunit: L1F31_13110.

[Other genes on the map]
L1F31_06460: NAD(P)/FAD-dependent oxidoreductase [K03885; EC 1.6.5.9]
L1F31_09245: Rieske (2Fe-2S) protein [K03890; EC 7.1.1.8]
L1F31_09240: cytochrome bc complex cytochrome b subunit [K03891; EC 7.1.1.8]
L1F31_09250: cytochrome c [K03889; EC 7.1.1.8]
L1F31_09855: heme o synthase [K02257; EC 2.5.1.141]
L1F31_09205: cytochrome c oxidase subunit 4 [K27109; EC 7.1.1.9]
L1F31_09255: heme-copper oxidase subunit III [K02276; EC 7.1.1.9]
ctaD (L1F31_09200): cytochrome c oxidase subunit I [K02274; EC 7.1.1.9]
coxB (L1F31_09195): cytochrome c oxidase subunit II [K02275; EC 7.1.1.9]
L1F31_09845: COX15/CtaA family protein [K02259; EC 1.17.99.9]
L1F31_10770: cytochrome ubiquinol oxidase subunit I [K00425; EC 7.1.1.7]
cydB (L1F31_10765): cytochrome d ubiquinol oxidase subunit II [K00426; EC 7.1.1.7]
atpA (L1F31_08355): F0F1 ATP synthase subunit alpha [K02111; EC 7.1.2.2, 7.2.2.1]
atpD (L1F31_08365): F0F1 ATP synthase subunit beta [K02112; EC 7.1.2.2, 7.2.2.1]
L1F31_08360: F0F1 ATP synthase subunit gamma [K02115]
L1F31_08350: F0F1 ATP synthase subunit delta [K02113]
L1F31_08370: F0F1 ATP synthase subunit epsilon [K02114]
atpB (L1F31_08335): F0F1 ATP synthase subunit A [K02108]
L1F31_08345: F0F1 ATP synthase subunit B [K02109]
atpE (L1F31_08340): F0F1 ATP synthase subunit C [K02110]
L1F31_05255: inorganic diphosphatase [K01507; EC 3.6.1.1]
L1F31_15715: RNA degradosome polyphosphate kinase [K00937; EC 2.7.4.1]
ppk2 (L1F31_06490): polyphosphate kinase 2 [K22468; EC 2.7.4.34]

[Compounds on the reference map, across all species]
H2O; ATP; NAD+; NADH; Oxygen; ADP; Orthophosphate; Diphosphate; Succinate; H+; Fumarate; Triphosphate

[Modules complete in this genome]
Succinate dehydrogenase, prokaryotes (M00149)
Cytochrome bc1 complex respiratory unit (M00151)
Cytochrome c oxidase, prokaryotes (M00155)
F-type ATPase, prokaryotes and chloroplasts (M00157)
